# Ubiquinone and other terpenoid-quinone biosynthesis - Moniliophthora perniciosa
KEGG pathway mpr00130
Organism: Moniliophthora perniciosa (Eukaryotes > Fungi > Basidiomycetes > Agaricomycetes)
Genes are placed on KEGG's reference pathway by orthology. The organism may not use every step.
Class: Metabolism > Metabolism of cofactors and vitamins

Ubiquinone (UQ), also called coenzyme Q, and plastoquinone (PQ) are electron carriers in oxidative phosphorylation and photosynthesis, respectively. The quinoid nucleus of ubiquinone is derived from the shikimate pathway; 4-hydroxybenzoate is directly formed from chorismate in bacteria, while it can be formed from either chorismate or tyrosine in yeast. The following biosynthesis of terpenoid moiety involves reactions of prenylation, decarboxylation, and three hydroxylations alternating with three methylations. The order of these reactions are somewhat different between bacteria and yeast. Phylloquinone (vitamin K1), menaquinone (vitamin K2), and tocopherol (vitamin E) are fat-soluble vitamins. Phylloquinone is a compound present in all photosynthetic plants serving as a cofactor for photosystem I-mediated electron transport. Menaquinone is an obligatory component of the electron-transfer pathway in bacteria.

Ubiquinone biosynthesis, eukaryotes, 4-hydroxybenzoate + polyprenyl-PP => ubiquinone (module M00128, partly present)
1) 4-Hydroxybenzoate + all-trans-Polyprenyl diphosphate => 4-Hydroxy-3-polyprenylbenzoate. all-trans-Polyprenyl diphosphate + 4-Hydroxybenzoate <=> 4-Hydroxy-3-polyprenylbenzoate + Diphosphate (R05000, EC 2.5.1.39). Catalysed by 4-hydroxybenzoate polyprenyltransferase: MPER_03350.
2) 4-Hydroxy-3-polyprenylbenzoate => 3,4-Dihydroxy-5-polyprenylbenzoate. 4-Hydroxy-3-polyprenylbenzoate + 2 Reduced [2Fe-2S] ferredoxin + Oxygen + 2 H+ <=> 3,4-Dihydroxy-5-polyprenylbenzoate + 2 Oxidized [2Fe-2S] ferredoxin + H2O (R08770, EC 1.14.15.45). Catalysed by 4-hydroxy-3-polyprenylbenzoate 5-hydroxylase / 2-methoxy-6-polyprenylphenol 4-hydroxylase: MPER_08618.
3) 3,4-Dihydroxy-5-polyprenylbenzoate => 3-Methoxy-4-hydroxy-5-polyprenylbenzoate. Reaction R08771. No gene is listed for this step.
4) 3-Methoxy-4-hydroxy-5-polyprenylbenzoate => 2-Polyprenyl-6-methoxyphenol. 3-Methoxy-4-hydroxy-5-polyprenylbenzoate <=> 2-Polyprenyl-6-methoxyphenol + CO2 (R08772, EC 4.1.1.130). Catalysed by 4-hydroxy-3-methoxy-5-polyprenylbenzoate decarboxylase: MPER_02657.
5) 2-Polyprenyl-6-methoxyphenol => 2-Methoxy-6-all-trans-polyprenyl-1,4-benzoquinol. 2-Polyprenyl-6-methoxyphenol + 2 Reduced [2Fe-2S] ferredoxin + Oxygen + 2 H+ <=> 2-Methoxy-6-all-trans-polyprenyl-1,4-benzoquinol + 2 Oxidized [2Fe-2S] ferredoxin + H2O (R13426, EC 1.14.15.46). Catalysed by 4-hydroxy-3-polyprenylbenzoate 5-hydroxylase / 2-methoxy-6-polyprenylphenol 4-hydroxylase: MPER_08618.
6) 2-Methoxy-6-all-trans-polyprenyl-1,4-benzoquinol => 5-Methoxy-2-methyl-3-(all-trans-polyprenyl)benzene-1,4-diol. S-Adenosyl-L-methionine + 2-Methoxy-6-all-trans-polyprenyl-1,4-benzoquinol <=> S-Adenosyl-L-homocysteine + 5-Methoxy-2-methyl-3-(all-trans-polyprenyl)benzene-1,4-diol (R09737, EC 2.1.1.201). Catalysed by 2-methoxy-6-polyprenyl-1,4-benzoquinol methylase: MPER_01520.
7) 5-Methoxy-2-methyl-3-(all-trans-polyprenyl)benzene-1,4-diol <=> 2-Polyprenyl-3-methyl-6-methoxy-1,4-benzoquinone. Reaction R13456. No gene is listed for this step.
8) 2-Polyprenyl-3-methyl-6-methoxy-1,4-benzoquinone => 2-Polyprenyl-3-methyl-5-hydroxy-6-methoxy-1,4-benzoquinone. Reaction R13408. No gene is listed for this step.
9) 2-Polyprenyl-3-methyl-5-hydroxy-6-methoxy-1,4-benzoquinone <=> Ubiquinone. Reaction R08781. No gene is listed for this step.

Further reactions
  Phylloquinone => Phylloquinol. Phylloquinone + NADH + H+ <=> Phylloquinol + NAD+ (R03816, EC 1.6.5.2). Catalysed by NAD(P)H dehydrogenase (quinone): MPER_05683.
  Menaquinone => Menaquinol. Menaquinone + H+ + NADH <=> Menaquinol + NAD+ (R02964, EC 1.6.5.2). Catalysed by NAD(P)H dehydrogenase (quinone): MPER_05683.
  4-Coumarate => p-Coumaroyl-CoA. ATP + 4-Coumarate + CoA <=> AMP + Diphosphate + p-Coumaroyl-CoA (R01616, EC 6.2.1.12). Catalysed by 4-coumarate--CoA ligase: MPER_06556.
  2-Polyprenyl-6-methoxyphenol + Oxygen <=> 2-Polyprenyl-6-methoxy-1,4-benzoquinone + H2O (R08773, EC 1.14.13.-). Catalysed by 4-hydroxy-3-polyprenylbenzoate 5-hydroxylase / 2-methoxy-6-polyprenylphenol 4-hydroxylase: MPER_08618.
  2-Polyprenyl-6-methoxy-1,4-benzoquinone + S-Adenosyl-L-methionine <=> 2-Polyprenyl-3-methyl-6-methoxy-1,4-benzoquinone + S-Adenosyl-L-homocysteine (R08774). Catalysed by 2-methoxy-6-polyprenyl-1,4-benzoquinol methylase: MPER_01520.

Compounds on the reference map, across all species
L-Tyrosine; 4-Hydroxybenzoate; p-Coumaroyl-CoA; Chorismate; Geranyl diphosphate; Geranylgeranyl diphosphate; Ubiquinol; Ubiquinone; trans-Cinnamate; Homogentisate; 4-Coumarate; Menaquinone; Isochorismate; 3-(4-Hydroxyphenyl)pyruvate; Phylloquinone; alpha-Tocopherol; gamma-Tocopherol; 2-Succinylbenzoate; 4-Hydroxybenzoyl-CoA; 2-Succinylbenzoyl-CoA; Phylloquinol; 1,4-Dihydroxy-2-naphthoate; (R)-3-(4-Hydroxyphenyl)lactate; 4-(beta-D-Glucosyloxy)benzoate; all-trans-Nonaprenyl diphosphate; Phytyl diphosphate; 2-Polyprenylphenol; (1R,6R)-6-Hydroxy-2-succinylcyclohexa-2,4-diene-1-carboxylate; Menaquinol; all-trans-Polyprenyl diphosphate; 4-Hydroxy-3-polyprenylbenzoate; Vitamin K1 epoxide; Spirodilactone; Geranylhydroquinone; 2-Phytyl-1,4-naphthoquinone; delta-Tocopherol; beta-Tocopherol; alpha-Tocotrienol; beta-Tocotrienol; gamma-Tocotrienol; delta-Tocotrienol; 1,4-Dihydroxy-2-naphthoyl-CoA; 2-Methyl-6-phytylquinol; 2,3-Dimethyl-5-phytylquinol; 2-Succinyl-5-enolpyruvyl-6-hydroxy-3-cyclohexene-1-carboxylate; Plastoquinol-9; Futalosine; Dehypoxanthine futalosine; Cyclic dehypoxanthine futalosine; 1,4-Dihydroxy-6-naphthoate; Shikonin; 2-Polyprenyl-6-hydroxyphenol; 2-Polyprenyl-6-methoxyphenol; 3,4-Dihydroxy-5-polyprenylbenzoate; 3-Methoxy-4-hydroxy-5-polyprenylbenzoate; 2-Polyprenyl-3-methyl-6-methoxy-1,4-benzoquinone; 2-Polyprenyl-3-methyl-5-hydroxy-6-methoxy-1,4-benzoquinone; 2-Methyl-6-solanyl-1,4-benzoquinol; Geranyl-hydroxybenzoate; 3''-Hydroxy-geranylhydroquinone; Deoxyshikonin; Dihydroechinofuran; Dihydroshikonofuran; Demethylmenaquinol; 2-Methoxy-6-all-trans-polyprenyl-1,4-benzoquinol; 5-Methoxy-2-methyl-3-(all-trans-polyprenyl)benzene-1,4-diol; 2,3-Epoxymenaquinone; 6-Geranylgeranyl-2-methylbenzene-1,4-diol; 6-Geranylgeranyl-2,3-dimethylbenzene-1,4-diol; 3-[(1-Carboxyvinyl)oxy]benzoate; 6-Amino-6-deoxyfutalosine; Demethylphylloquinol; 3-Demethylubiquinol; 2-Carboxy-1,4-naphthoquinone

Related pathways
  Oxidative phosphorylation; Phenylalanine, tyrosine and tryptophan biosynthesis; Terpenoid backbone biosynthesis
